S100Z
Organism: Homo sapiens
Evidence: text mining, prediction, high-throughput screens or automatic expansion of pathway diagrams; not curated as such by hand
Identifier: Q8WXG8
Protein name: Protein S100-Z

Text-mined or predicted regulation:
1. Transcription factors without a cited paper, each regulates transcription of S100Z: BACH2, LYL1, ZNF318 [ReMap, DoRothEA confidence D]; E2F1, ETS1, FOS, STAT1 [PAZAR, DoRothEA confidence D]; GATA2 [ENCODE-proximal]; TAL1 [ENCODE-proximal, HOCOMOCO, PAZAR, DoRothEA confidence C]